Peptidoglycan biosynthesis in Eggerthella lenta DSM 2243

Class: Cell wall biogenesis. Proteins placed by automatic annotation (unreviewed entries).

Member: D-alanine--D-alanine ligase (EC 6.3.2.4). Genes: ddl (Elen_3114, C8WPW2)
  2 D-alanine + ATP = D-alanyl-D-alanine + ADP + phosphate + H(+) [RHEA:11224]
Member: UDP-N-acetylmuramate dehydrogenase (EC 1.3.1.98). Genes: murB (Elen_1438, C8WH16), murB (Elen_2093, C8WJ15)
  UDP-N-acetyl-alpha-D-muramate + NADP(+) = UDP-N-acetyl-3-O-(1-carboxyvinyl)-alpha-D-glucosamine + NADPH + H(+) [RHEA:12248]
Member: glutamate racemase (EC 5.1.1.3). Genes: murI (Elen_1955, C8WIH9)
  L-glutamate = D-glutamate [RHEA:12813]
Member: UDP-N-acetylmuramoyl-L-alanine--D-glutamate ligase (EC 6.3.2.9). Genes: murD (Elen_2097, C8WJ19)
  UDP-N-acetyl-alpha-D-muramoyl-L-alanine + D-glutamate + ATP = UDP-N-acetyl-alpha-D-muramoyl-L-alanyl-D-glutamate + ADP + phosphate + H(+) [RHEA:16429]
Member: UDP-N-acetylglucosamine 1-carboxyvinyltransferase (EC 2.5.1.7). Genes: murA (Elen_1105, C8WPI8)
  phosphoenolpyruvate + UDP-N-acetyl-alpha-D-glucosamine = UDP-N-acetyl-3-O-(1-carboxyvinyl)-alpha-D-glucosamine + phosphate [RHEA:18681]
Member: UDP-N-acetylmuramate--L-alanine ligase (EC 6.3.2.8). Genes: murC (Elen_2094, C8WJ16)
  UDP-N-acetyl-alpha-D-muramate + L-alanine + ATP = UDP-N-acetyl-alpha-D-muramoyl-L-alanine + ADP + phosphate + H(+) [RHEA:23372]
Member: UDP-N-acetylmuramoyl-L-alanyl-D-glutamate--2,6-diaminopimelate ligase (EC 6.3.2.13). Genes: murE (Elen_2100, C8WJ22)
  UDP-N-acetyl-alpha-D-muramoyl-L-alanyl-D-glutamate + meso-2,6-diaminopimelate + ATP = UDP-N-acetyl-alpha-D-muramoyl-L-alanyl-gamma-D-glutamyl-meso-2,6-diaminopimelate + ADP + phosphate + H(+) [RHEA:23676]
Member: UDP-N-acetylmuramoyl-tripeptide--D-alanyl-D-alanine ligase (EC 6.3.2.10). Genes: murF (Elen_2099, C8WJ21)
  D-alanyl-D-alanine + UDP-N-acetyl-alpha-D-muramoyl-L-alanyl-gamma-D-glutamyl-meso-2,6-diaminopimelate + ATP = UDP-N-acetyl-alpha-D-muramoyl-L-alanyl-gamma-D-glutamyl-meso-2,6-diaminopimeloyl-D-alanyl-D-alanine + ADP + phosphate + H(+) [RHEA:28374]
Member: phospho-N-acetylmuramoyl-pentapeptide-transferase (EC 2.7.8.13). Genes: mraY (Elen_2098, C8WJ20)
  UDP-N-acetyl-alpha-D-muramoyl-L-alanyl-gamma-D-glutamyl-meso-2,6-diaminopimeloyl-D-alanyl-D-alanine + di-trans,octa-cis-undecaprenyl phosphate = di-trans,octa-cis-undecaprenyl diphospho-N-acetyl-alpha-D-muramoyl-L-alanyl-D-glutamyl-meso-2,6-diaminopimeloyl-D-alanyl-D-alanine + UMP [RHEA:28386]
Member: undecaprenyldiphospho-muramoylpentapeptide beta-N-acetylglucosaminyltransferase (EC 2.4.1.227). Genes: murG (Elen_2095, C8WJ17)
  di-trans,octa-cis-undecaprenyl diphospho-N-acetyl-alpha-D-muramoyl-L-alanyl-D-glutamyl-meso-2,6-diaminopimeloyl-D-alanyl-D-alanine + UDP-N-acetyl-alpha-D-glucosamine = di-trans,octa-cis-undecaprenyl diphospho-[N-acetyl-alpha-D-glucosaminyl-(1->4)]-N-acetyl-alpha-D-muramoyl-L-alanyl-D-glutamyl-meso-2,6-diaminopimeloyl-D-alanyl-D-alanine + UDP + H(+) [RHEA:31227]
Member: lipid II isoglutaminyl synthase (glutamine-hydrolyzing) (EC 6.3.5.13); glutaminase (EC 3.5.1.2). Genes: murT (Elen_3001, C8WNZ9)
  beta-D-GlcNAc-(1->4)-Mur2Ac(oyl-L-Ala-gamma-D-Glu-L-Lys-D-Ala-D-Ala)-di-trans,octa-cis-undecaprenyl diphosphate + L-glutamine + ATP + H2O = beta-D-GlcNAc-(1->4)-Mur2Ac(oyl-L-Ala-D-isoglutaminyl-L-Lys-D-Ala-D-Ala)-di-trans,octa-cis-undecaprenyl diphosphate + L-glutamate + ADP + phosphate + H(+) [RHEA:57928]
  beta-D-GlcNAc-(1->4)-Mur2Ac(oyl-L-Ala-gamma-D-O-P-Glu-L-Lys-D-Ala-D-Ala)-di-trans,octa-cis-undecaprenyl diphosphate + NH4(+) = beta-D-GlcNAc-(1->4)-Mur2Ac(oyl-L-Ala-D-isoglutaminyl-L-Lys-D-Ala-D-Ala)-di-trans,octa-cis-undecaprenyl diphosphate + phosphate + H(+) [RHEA:57932]
  L-glutamine + H2O = L-glutamate + NH4(+) [RHEA:15889]
  beta-D-GlcNAc-(1->4)-Mur2Ac(oyl-L-Ala-gamma-D-Glu-L-Lys-D-Ala-D-Ala)-di-trans,octa-cis-undecaprenyl diphosphate + ATP = beta-D-GlcNAc-(1->4)-Mur2Ac(oyl-L-Ala-gamma-D-O-P-Glu-L-Lys-D-Ala-D-Ala)-di-trans,octa-cis-undecaprenyl diphosphate + ADP [RHEA:59488]
Other members. Genes: Elen_1958 (C8WII2), Elen_2208 (C8WJP0), Elen_3025 (C8WPM4)
